# Ascorbate Metabolism (SMP0385521, PW393944)

Organism: Parabacteroides sp. 20_3
Category: Metabolite Pathway / Metabolic
Propagated by homology from SMP0000814

## Reactions among these elements
1. Dehydroascorbic acid => 2,3-Diketo-L-gulonate + Hydrogen Ion
2. Dehydroascorbic acid + Water => dehydroascorbate (bicyclic form)
3. dehydroascorbate (bicyclic form) => Hydrogen Ion + 2,3-Diketo-L-gulonate
4.  L-ribulose 5-phosphate => Xylulose 5-phosphate; enzyme: L-ribulose-5-phosphate 4-epimerase

## Compounds and other labels in the diagram
2,3-Diketo-L-gulonate; 3-Dehydro-L-gulonate; 3-keto-L-gulonate 6-phosphate; Ascorbic acid; dehydroascorbate (bicyclic form); Dehydroascorbic acid; L-ascorbate 6-phosphate;  L-ribulose 5-phosphate; L-xylulose -5-phosphate; NAD; NADH; Phosphate; Protein; Xylulose 5-phosphate

## Summary
E. coli is able to utilize L-ascorbate (vitamin C) as the sole source of carbon under anaerobic and aerobic conditions. Ascorbic acid in the cytoplasm is processed through a spontaneous reaction with a hydrogen ion and hydrogen peroxide, producing water, dehydroascorbic acid and ascorbic acid. Dehydroascorbic acid reacts with water spontaneously producing an isomer, dehydroascorbate (bicyclic form). The compound then loses a hydrogen ion resulting in a 2,3-Diketo-L-gulonate which is then reduced through a NADH dependent 2,3 diketo-L-gulonate reductase, releasing a NAD and 3-Dehydro-L-gulonate. 3-Dehydro-L-gulonate is phosphorylated through an ATP mediated L-xylulose/3-keto-L-gulonate kinase resulting in an ADP, hydrogen ion and a 3-Keto-L-gulonate 6 phosphate. L-ascorbate can also be imported and converted to L-ascorbate-6-phosphate by the L-ascorbate PTS transporter. L-ascorbate-6-phosphate reacts with a probable L-ascorbate-6-phosphate lactonase ulaG, resulting in a 3-keto-L-gulonate 6-phosphate. The compound 3-keto-L-gulonate 6-phosphate can then be processed aerobically or anaerobically. Aerobic: 3-keto-L-gulonate 6-phosphate is decarboxylated by a 3-keto-L-gulonate-6-phosphate decarboxylase ulaD, releasing carbon dioxide and L-xylulose-5-phosphate, which is then changed into an isomer by L-ribulose-5-phosphate 3-epimerase ulaE, resulting in L-ribulose 5-phosphate. The product also changes into a different isomer through a L-ribulose-5-phosphate 4-epimerase ulaF resulting in Xylulose 5-phosphate, which is finally used as part of the pentose phosphate pathway. Anaerobic: 3-keto-L-gulonate 6-phosphate is decarboxylated by 3-keto-L-gulonate 6-phosphate decarboxylase sgbH, releasing carbon dioxide and L-xylulose-5-phosphate, which is changed into an isomer by predicted L-xylulose 5-phosphate 3-epimerase, resulting in L-ribulose 5-phosphate. The product again changes into a different isomer through a L-ribulose-5-phosphate 4-epimerase resulting in Xylulose 5-phosphate. Xylulose 5-phosphate then continues as part of the pentose phosphate pathway. Expression of the ula regulon is regulated by the L-ascorbate 6-phosphate-binding repressor UlaR and by cAMP-CRP. Under aerobic conditions, metabolism of L-ascorbate is hindered by the special reactivity and toxicity of this compound in the presence of oxygen.